Vitamin digestion and absorption - Oreochromis niloticus (Nile tilapia)
KEGG pathway onl04977
Organism: Oreochromis niloticus (Nile tilapia) (Eukaryotes > Animals > Fishes > other Teleostei)
Projected from a reference pathway through KEGG orthologs, so not all of it need apply to this organism.
Class: Organismal Systems > Digestive system

Vitamins are a diverse and chemically unrelated group of organic substances that share a common feature of being essential for normal health and well-being. They catalyze numerous biochemical reactions. Because humans and other mammals cannot synthesize these compounds (except for some synthesis of niacin), they must obtain them from exogenous sources via intestinal absorption. Vitamins are classified based on their solubility in water or fat. Most of the water-soluble vitamins are transported across the small intestinal membrane by carrier-mediated mechanisms, but vitamin B12, cobalamin, is transported by a receptor-mediated mechanism. Intestinal absorption of fat-soluble vitamins requires all of the processes needed for fat absorption. After digestion, these vitamins and the products of pancreatic hydrolysis of triglycerides (TG) are emulsified by bile salts to form mixed micelles which are taken up by intestinal enterocytes and incorporated into chylomicrons (CM). CM are then secreted into the lymphatic system, and finally moves into the plasma.

Interactions and regulation (reference wiring, genes placed by orthology)
- Key: -> activation, -| inhibition, => induced expression, =| repressed expression, --- binding, -+- dissociation, ..> indirect effect, -/- lost interaction, ... state change.
- cubn --- amn
- Cyanocobalamin/Methylcobalamin/Cobamide coenzyme --- cubn
- Cyanocobalamin/Methylcobalamin/Cobamide coenzyme --- mmachc
- tcn2 --- Cyanocobalamin/Methylcobalamin/Cobamide coenzyme
- Retinol --- rbp2

Genes
- lrata (100695577): lecithin retinol acyltransferase [K00678; EC 2.3.1.135]
- si:dkey-30k22.5 (100704704): lecithin retinol acyltransferase [K00678; EC 2.3.1.135]
- lratb.2 (100712580): lecithin retinol acyltransferase [K00678; EC 2.3.1.135]
- 109194412: lecithin retinol acyltransferase [K00678; EC 2.3.1.135]
- 100694007: LOW QUALITY PROTEIN: biotinidase [K01435; EC 3.5.1.12]
- btd (102082273): biotinidase isoform X1 [K01435; EC 3.5.1.12]
- 109194532: biotinidase-like [K01435; EC 3.5.1.12]
- 109197882: biotinidase-like [K01435; EC 3.5.1.12]
- 109198139: biotinidase-like [K01435; EC 3.5.1.12]
- 109198141: biotinidase-like [K01435; EC 3.5.1.12]
- 109200911: biotinidase-like [K01435; EC 3.5.1.12]
- 109200913: biotinidase-like [K01435; EC 3.5.1.12]
- 109200914: biotinidase-like [K01435; EC 3.5.1.12]
- 109204954: biotinidase-like [K01435; EC 3.5.1.12]
- abcc6a (100691027): multidrug resistance-associated protein 1 [K05665; EC 7.6.2.3]
- abcc1 (100704025): multidrug resistance-associated protein 1 isoform X1 [K05665; EC 7.6.2.3]
- abcd4 (100711941): ATP-binding cassette sub-family D member 4 [K05678; EC 7.6.2.8]
- 100708634: apolipoprotein A-I [K08757]
- scarb1 (100700620): scavenger receptor class B member 1 isoform X1 [K13885]
- slc5a6b (100705048): sodium-dependent multivitamin transporter [K14386]
- slc5a6a (100707849): sodium-dependent multivitamin transporter [K14386]
- apoba (102079941): apolipoprotein B-100 isoform X1 [K14462]
- slc19a1 (100701232): folate transporter 1 [K14609]
- slc19a2 (100697284): thiamine transporter 1 [K14610]
- slc19a3a (100700451): thiamine transporter 2 [K14610]
- slc19a3b (100700720): thiamine transporter 2 [K14610]
- si:dkey-106n21.1 (100696193): solute carrier family 23 member 2 [K14611]
- slc23a4 (100700474): solute carrier family 23 member 1 [K14611]
- slc23a1 (100711072): solute carrier family 23 member 1 [K14611]
- slc46a1 (100698370): proton-coupled folate transporter [K14613]
- cubn (100705265): cubilin [K14616]
- lmbrd1 (100709585): LMBR1 domain-containing protein 1 [K14617]
- mmachc (100705297): methylmalonic aciduria and homocystinuria type C protein [K14618; EC 1.16.1.6, 2.5.1.151]
- tcn2 (100705440): transcobalamin-2 [K14619]
- slc52a3-2a (100693254): riboflavin transporter 2 [K14620]
- slc52a3-2b (100703798): riboflavin transporter 2 isoform X2 [K14620]
- slc52a3-1 (100712338): solute carrier family 52, riboflavin transporter, member 3 [K14620]
- plb1 (100692607): phospholipase B1, membrane-associated [K14621; EC 3.1.1.4, 3.1.1.5]
- si:dkey-177p2.18 (102081001): phospholipase B1, membrane-associated [K14621; EC 3.1.1.4, 3.1.1.5]
- 102081816: phospholipase B1, membrane-associated [K14621; EC 3.1.1.4, 3.1.1.5]
- rbp2 (100700053): retinol binding protein 2 [K14622]
- amn (100710594): protein amnionless [K18259]
